(R)-pantothenate biosynthesis in Xaviernesmea oryzae

Class: Cofactor biosynthesis. Proteins placed by automatic annotation (unreviewed entries).

Sub-pathway: (R)-pantoate from 3-methyl-2-oxobutanoate
Step 1 of 2: 3-methyl-2-oxobutanoate hydroxymethyltransferase (EC 2.1.2.11). Genes: panB (BJF93_21295, A0A1Q9B017)
  (6R)-5,10-methylene-5,6,7,8-tetrahydrofolate + 3-methyl-2-oxobutanoate + H2O = 2-dehydropantoate + (6S)-5,6,7,8-tetrahydrofolate [RHEA:11824]
Step 2 of 2: 2-dehydropantoate 2-reductase (EC 1.1.1.169). Genes: BJF93_13015 (A0A1Q9AQT1)
  (R)-pantoate + NADP(+) = 2-dehydropantoate + NADPH + H(+) [RHEA:16233]

Sub-pathway: (R)-pantothenate from (R)-pantoate and beta-alanine
Step 1 of 1: pantoate--beta-alanine ligase (AMP-forming) (EC 6.3.2.1). Genes: panC (BJF93_21300, A0A1Q9B035)
  (R)-pantoate + beta-alanine + ATP = (R)-pantothenate + AMP + diphosphate + H(+) [RHEA:10912]
